AMP biosynthesis via salvage pathway in Streptomyces griseomycini

Class: Purine metabolism. Proteins placed by automatic annotation (unreviewed entries).

Sub-pathway: AMP from ADP
Step 1 of 1: adenylate kinase (EC 2.7.4.3). Genes: adk (FHS37_001580, A0A7W7LXI6)
  AMP + ATP = 2 ADP [RHEA:12973]

Sub-pathway: AMP from adenine
Step 1 of 1: adenine phosphoribosyltransferase (EC 2.4.2.7). Genes: apt (FHS37_004678, A0A7W7PSS2)
  AMP + diphosphate = 5-phospho-alpha-D-ribose 1-diphosphate + adenine [RHEA:16609]
